MapMan bin: Protein homeostasis > proteolysis > metallopeptidase activities > FtsH endopeptidase activities > FtsH mitochondrial protease complexes > i-AAA protease activities
Species: Solanum tuberosum
Database: MapMan bin assignment (Mercator4 v7, UniTato)
Identifier: 19.3.6.13.1.1
Parent bin: Protein homeostasis > proteolysis > metallopeptidase activities > FtsH endopeptidase activities > FtsH mitochondrial protease complexes
Child terms with annotated genes: Protein homeostasis > proteolysis > metallopeptidase activities > FtsH endopeptidase activities > FtsH mitochondrial protease complexes > i-AAA protease activities > ATP-dependent metalloprotease *(FtsH4/11) (3)

Protein homeostasis > proteolysis > metallopeptidase activities > FtsH endopeptidase activities > FtsH mitochondrial protease complexes > i-AAA protease activities > ATP-dependent metalloprotease *(FtsH4/11) (3):
- Soltu.DM.08G013230
- Soltu.DM.03G022810
- Soltu.DM.11G023510
